MapMan bin: Phytohormone action > jasmonic acid > biosynthesis > oxophytodienoate export protein (JASSY)
Species: Glycine max
Database: MapMan bin assignment (MapMan store resource 533)
Identifier: 11.7.1.5
Parent bin: Phytohormone action > jasmonic acid > biosynthesis

Genes assigned to this bin (2):
- LOC100808684 (uncharacterized LOC100808684)
- LOC100781672 (uncharacterized LOC100781672)
